Protein biosynthesis > organelle machinery > plastidial ribosome > large ribosomal subunit proteome > component psRPL24
Lolium perenne, MapMan bin assignment (PLAZA 5.0)

Identifier: 17.7.2.1.22
Parent bin: Protein biosynthesis > organelle machinery > plastidial ribosome > large ribosomal subunit proteome

Genes assigned to this bin (1):
- V3.Lp_chr7_0.1G11100
